Thiamine biosynthesis in Amylolactobacillus amylophilus DSM 20533 JCM 1125

Genome GCF_001936335.1 (Bacilli); 3 of 11 orthologous groups present.

- ThiD, Hydroxymethylpyrimidine/phosphomethylpyrimidine kinase (COG0351; EC 2.7.1.49;EC 2.7.4.7): LA20533_RS04670 (WP_054746383.1, 272 aa)
- ThiI, Adenylyl- and sulfurtransferase ThiI (COG0301; EC 2.8.1.4): LA20533_RS07430 (WP_054745244.1, 406 aa)
- ThiN, Thiamine pyrophosphokinase (COG1564; EC 2.7.6.2): LA20533_RS00665 (WP_054744873.1, 227 aa)
Not found in this genome: ThiC (COG0422), ThiS (COG2104), ThiE (COG0352), ThiG (COG2022), ThiH (COG1060), ThiL (COG0611), ThiM (COG2145), ThiR (COG1992)
